One subsystem of EMBL GEMs Arhodomonas aquaeolei DSM 8974, a genome-scale metabolic model of Arhodomonas aquaeolei DSM 8974: 20 reactions and 21 genes.
The model file names no subsystems; reactions are grouped by the subsystem or pathway that their identifiers have in BiGG, VMH, KEGG or MetaCyc, so a group may be only a fragment of its pathway.

reaction | equation | compartment | EC | gene rule | PMID
Adenylosuccinate synthase | L-Aspartate + GTP + IMP -> N6-(1,2-Dicarboxyethyl)-AMP + GDP + 2 H+ + Phosphate | cytosol | 6.3.4.4 | WP_018717221.1 | -
Adenylsuccinate lyase | N6-(1,2-Dicarboxyethyl)-AMP <-> AMP + Fumarate | cytosol | 4.3.2.2 | WP_018719527.1 | -
Adenylosuccinate lyase | (S)-2-[5-Amino-1-(5-phospho-D-ribosyl)imidazole-4-carboxamido]succinate <-> 5-Amino-1-(5-Phospho-D-ribosyl)imidazole-4-carboxamide + Fumarate | cytosol | 4.3.2.2 | WP_018719527.1 | -
Phosphoribosylaminoimidazolecarboxamide formyltransferase | 10-Formyltetrahydrofolate + 5-Amino-1-(5-Phospho-D-ribosyl)imidazole-4-carboxamide <-> 5-Formamido-1-(5-phospho-D-ribosyl)imidazole-4-carboxamide + 5,6,7,8-Tetrahydrofolate | cytosol | 2.1.2.3 | WP_040409678.1 | -
IMP cyclohydrolase | H2O + IMP <-> 5-Formamido-1-(5-phospho-D-ribosyl)imidazole-4-carboxamide | cytosol | 3.5.4.10 | WP_040409678.1 | -
Phosphoribosylglycinamide formyltransferase | 10-Formyltetrahydrofolate + N1-(5-Phospho-D-ribosyl)glycinamide <-> N2-Formyl-N1-(5-phospho-D-ribosyl)glycinamide + H+ + 5,6,7,8-Tetrahydrofolate | cytosol | 2.1.2.2 | WP_018719308.1 | -
Phosphoribosylformylglycinamidine synthase | ATP + N2-Formyl-N1-(5-phospho-D-ribosyl)glycinamide + L-Glutamine + H2O -> ADP + 2-(Formamido)-N1-(5-phospho-D-ribosyl)acetamidine + L-Glutamate + H+ + Phosphate | cytosol | 6.3.5.3 | WP_026321240.1 | -
Phosphoribosylaminoimidazole synthase | ATP + 2-(Formamido)-N1-(5-phospho-D-ribosyl)acetamidine -> ADP + 5-amino-1-(5-phospho-D-ribosyl)imidazole + 2 H+ + Phosphate | cytosol | 6.3.3.1 | WP_018719309.1 | -
Aspartate carbamoyltransferase | L-Aspartate + Carbamoyl phosphate -> N-Carbamoyl-L-aspartate + H+ + Phosphate | cytosol | 2.1.3.2 | WP_018718729.1 | -
Dihydroorotase | (S)-Dihydroorotate + H2O <-> N-Carbamoyl-L-aspartate + H+ | cytosol | 3.5.2.3 | WP_018718728.1 or WP_018719285.1 | -
CTP synthase (glutamine) | ATP + L-Glutamine + H2O + UTP -> ADP + CTP + L-Glutamate + 2 H+ + Phosphate | cytosol | 6.3.4.2 | WP_018718344.1 | -
Dihydoorotic acid dehydrogenase  irreversible | (S)-Dihydroorotate + O2 -> Hydrogen peroxide + Orotate | cytosol | 1.3.99.11 | WP_018716847.1 | -
Orotate phosphoribosyltransferase | Orotidine 5'-phosphate + Diphosphate <-> Orotate + 5-Phospho-alpha-D-ribose 1-diphosphate | cytosol | 2.4.2.10 | WP_018716589.1 | -
Glutamine phosphoribosyldiphosphate amidotransferase | L-Glutamine + H2O + 5-Phospho-alpha-D-ribose 1-diphosphate -> L-Glutamate + Diphosphate + 5-Phospho-beta-D-ribosylamine | cytosol | 2.4.2.14 | WP_018716947.1 | -
Phosphoribosylglycinamide synthase | ATP + Glycine + 5-Phospho-beta-D-ribosylamine <-> ADP + N1-(5-Phospho-D-ribosyl)glycinamide + H+ + Phosphate | cytosol | 6.3.4.13 | WP_018719584.1 | -
IMP dehydrogenase | H2O + IMP + NAD+ -> H+ + NADH + Xanthosine 5'-phosphate | cytosol | 1.1.1.205 | WP_018716943.1 or WP_018718215.1 or WP_018718939.1 | -
GMP synthase | ATP + Ammonium + Xanthosine 5'-phosphate -> AMP + GMP + 2 H+ + Diphosphate | cytosol | 6.3.5.2 | WP_018718482.1 | -
GMP synthase | ATP + L-Glutamine + H2O + Xanthosine 5'-phosphate -> AMP + L-Glutamate + GMP + 2 H+ + Diphosphate | cytosol | 6.3.5.2 | WP_018718212.1 or WP_018718482.1 | -
Orotidine-5'-phosphate decarboxylase | H+ + Orotidine 5'-phosphate -> CO2 + UMP | cytosol | 4.1.1.23 | WP_018718584.1 | -
Phosphoribosylaminoimidazolesuccinocarboxamide synthase | 5-amino-1-(5-phospho-D-ribosyl)imidazole-4-carboxylate + L-Aspartate + ATP -> (S)-2-[5-Amino-1-(5-phospho-D-ribosyl)imidazole-4-carboxamido]succinate + ADP + H+ + Phosphate | cytosol | 6.3.2.6 | WP_018716462.1 | -

Subsystem: Purine and Pyrimidine Biosynthesis